D-alanine biosynthesis in Paenibacillus amylolyticus

Class: Amino-acid biosynthesis. Proteins placed by automatic annotation (unreviewed entries).

Sub-pathway: D-alanine from L-alanine
Step 1 of 1: alanine racemase (EC 5.1.1.1). Genes: alr (EC604_06150, A0A5M9WPJ2)
  L-alanine = D-alanine [RHEA:20249]
